Organism: Salinadaptatus halalkaliphilus. Proteins placed by automatic annotation (unreviewed entries).

Sub-pathway: L-glutamate 5-semialdehyde from L-glutamate
Step 1 of 2: glutamate 5-kinase (EC 2.7.2.11). Genes: proB (D8Y22_20935, A0A4S3TGB1)
  L-glutamate + ATP = L-glutamyl 5-phosphate + ADP [RHEA:14877]
Step 2 of 2: glutamate-5-semialdehyde dehydrogenase (EC 1.2.1.41). Genes: proA (D8Y22_20930, A0A4S3THF5)
  L-glutamate 5-semialdehyde + phosphate + NADP(+) = L-glutamyl 5-phosphate + NADPH + H(+) [RHEA:19541]

Sub-pathway: L-proline from L-glutamate 5-semialdehyde
Step 1 of 1: pyrroline-5-carboxylate reductase (EC 1.5.1.2). Genes: proC (D8Y22_20940, A0A4S3TGF5)
  L-proline + NADP(+) = (S)-1-pyrroline-5-carboxylate + NADPH + 2 H(+) [RHEA:14109]
  L-proline + NAD(+) = (S)-1-pyrroline-5-carboxylate + NADH + 2 H(+) [RHEA:14105]

Pathway: L-proline biosynthesis (amino-acid biosynthesis) in Salinadaptatus halalkaliphilus.
